# Peptidoglycan biosynthesis - Aeromicrobium senzhongii
KEGG pathway asez00550
Organism: Aeromicrobium senzhongii (Prokaryotes > Bacteria > Actinomycetota > Aeromicrobium)
Genes are placed on KEGG's reference pathway by orthology. The organism may not use every step.
Class: Metabolism > Glycan biosynthesis and metabolism

Reactions:
  UDP-N-acetyl-alpha-D-glucosamine => UDP-N-acetyl-3-(1-carboxyvinyl)-D-glucosamine. Phosphoenolpyruvate + UDP-N-acetyl-alpha-D-glucosamine <=> UDP-N-acetyl-3-(1-carboxyvinyl)-D-glucosamine + Orthophosphate (R00660, EC 2.5.1.7). Catalysed by UDP-N-acetylglucosamine 1-carboxyvinyltransferase: H9L21_08050.
  UDP-N-acetyl-3-(1-carboxyvinyl)-D-glucosamine => UDP-N-acetylmuramate. UDP-N-acetylmuramate + NAD+ <=> UDP-N-acetyl-3-(1-carboxyvinyl)-D-glucosamine + NADH + H+ (R03191, EC 1.3.1.98). Catalysed by UDP-N-acetylmuramate dehydrogenase: H9L21_02215.
  UDP-N-acetylmuramate => UDP-N-acetylmuramoyl-L-alanine. ATP + UDP-N-acetylmuramate + L-Alanine <=> ADP + Orthophosphate + UDP-N-acetylmuramoyl-L-alanine (R03193, EC 6.3.2.8). Catalysed by UDP-N-acetylmuramate--alanine ligase: murC (H9L21_06020).
  UDP-N-acetylmuramoyl-L-alanine => UDP-N-acetylmuramoyl-L-alanyl-D-glutamate. ATP + UDP-N-acetylmuramoyl-L-alanine + D-Glutamate <=> ADP + Orthophosphate + UDP-N-acetylmuramoyl-L-alanyl-D-glutamate (R02783, EC 6.3.2.9). Catalysed by UDP-N-acetylmuramoylalanine--D-glutamate ligase: H9L21_06005.
  UDP-N-acetylmuramoyl-L-alanyl-gamma-D-glutamyl-L-lysine + D-Alanyl-D-alanine => UDPMurNAc(oyl-L-Ala-D-gamma-Glu-L-Lys-D-Ala-D-Ala). ATP + UDP-N-acetylmuramoyl-L-alanyl-gamma-D-glutamyl-L-lysine + D-Alanyl-D-alanine <=> ADP + Orthophosphate + UDPMurNAc(oyl-L-Ala-D-gamma-Glu-L-Lys-D-Ala-D-Ala) (R04573, EC 6.3.2.10). Catalysed by UDP-N-acetylmuramoyl-tripeptide--D-alanyl-D-alanine ligase: H9L21_05995.
  UDPMurNAc(oyl-L-Ala-D-gamma-Glu-L-Lys-D-Ala-D-Ala) + di-trans,poly-cis-Undecaprenyl phosphate => MurAc(oyl-L-Ala-D-gamma-Glu-L-Lys-D-Ala-D-Ala)-diphospho-undecaprenol. UDPMurNAc(oyl-L-Ala-D-gamma-Glu-L-Lys-D-Ala-D-Ala) + di-trans,poly-cis-Undecaprenyl phosphate <=> UMP + MurAc(oyl-L-Ala-D-gamma-Glu-L-Lys-D-Ala-D-Ala)-diphospho-undecaprenol (R05629, EC 2.7.8.13). Catalysed by phospho-N-acetylmuramoyl-pentapeptide-transferase: H9L21_06000.
  MurAc(oyl-L-Ala-D-gamma-Glu-L-Lys-D-Ala-D-Ala)-diphospho-undecaprenol => Undecaprenyl-diphospho-N-acetylmuramoyl-(N-acetylglucosamine)-L-alanyl-gamma-D-glutamyl-L-lysyl-D-alanyl-D-alanine. MurAc(oyl-L-Ala-D-gamma-Glu-L-Lys-D-Ala-D-Ala)-diphospho-undecaprenol + UDP-N-acetyl-alpha-D-glucosamine <=> Undecaprenyl-diphospho-N-acetylmuramoyl-(N-acetylglucosamine)-L-alanyl-gamma-D-glutamyl-L-lysyl-D-alanyl-D-alanine + UDP (R05662, EC 2.4.1.227). Catalysed by UDP-N-acetylglucosamine--N-acetylmuramyl-(pentapeptide) pyrophosphoryl-undecaprenol N-acetylglucosamine transferase: murG (H9L21_06015).
  UDP-N-acetylmuramoyl-L-alanyl-D-glutamate => UDP-N-acetylmuramoyl-L-alanyl-gamma-D-glutamyl-meso-2,6-diaminopimelate. ATP + UDP-N-acetylmuramoyl-L-alanyl-D-glutamate + meso-2,6-Diaminoheptanedioate <=> ADP + Orthophosphate + UDP-N-acetylmuramoyl-L-alanyl-gamma-D-glutamyl-meso-2,6-diaminopimelate (R02788, EC 6.3.2.13). Catalysed by UDP-N-acetylmuramoyl-L-alanyl-D-glutamate--2,6-diaminopimelate ligase: H9L21_05990.
  UDP-N-acetylmuramoyl-L-alanyl-gamma-D-glutamyl-meso-2,6-diaminopimelate + D-Alanyl-D-alanine => UDP-N-acetylmuramoyl-L-alanyl-D-glutamyl-6-carboxy-L-lysyl-D-alanyl-D-alanine. ATP + UDP-N-acetylmuramoyl-L-alanyl-gamma-D-glutamyl-meso-2,6-diaminopimelate + D-Alanyl-D-alanine <=> ADP + Orthophosphate + UDP-N-acetylmuramoyl-L-alanyl-D-glutamyl-6-carboxy-L-lysyl-D-alanyl-D-alanine (R04617, EC 6.3.2.10). Catalysed by UDP-N-acetylmuramoyl-tripeptide--D-alanyl-D-alanine ligase: H9L21_05995.
  UDP-N-acetylmuramoyl-L-alanyl-D-glutamyl-6-carboxy-L-lysyl-D-alanyl-D-alanine + di-trans,poly-cis-Undecaprenyl phosphate => Undecaprenyl-diphospho-N-acetylmuramoyl-L-alanyl-D-glutamyl-meso-2,6-diaminopimeloyl-D-alanyl-D-alanine. UDP-N-acetylmuramoyl-L-alanyl-D-glutamyl-6-carboxy-L-lysyl-D-alanyl-D-alanine + di-trans,poly-cis-Undecaprenyl phosphate <=> UMP + Undecaprenyl-diphospho-N-acetylmuramoyl-L-alanyl-D-glutamyl-meso-2,6-diaminopimeloyl-D-alanyl-D-alanine (R05630, EC 2.7.8.13). Catalysed by phospho-N-acetylmuramoyl-pentapeptide-transferase: H9L21_06000.
  Undecaprenyl-diphospho-N-acetylmuramoyl-L-alanyl-D-glutamyl-meso-2,6-diaminopimeloyl-D-alanyl-D-alanine => Undecaprenyl-diphospho-N-acetylmuramoyl-(N-acetylglucosamine)-L-alanyl-D-glutamyl-meso-2,6-diaminopimeloyl-D-alanyl-D-alanine. Undecaprenyl-diphospho-N-acetylmuramoyl-L-alanyl-D-glutamyl-meso-2,6-diaminopimeloyl-D-alanyl-D-alanine + UDP-N-acetyl-alpha-D-glucosamine <=> Undecaprenyl-diphospho-N-acetylmuramoyl-(N-acetylglucosamine)-L-alanyl-D-glutamyl-meso-2,6-diaminopimeloyl-D-alanyl-D-alanine + UDP (R05032, EC 2.4.1.227). Catalysed by UDP-N-acetylglucosamine--N-acetylmuramyl-(pentapeptide) pyrophosphoryl-undecaprenol N-acetylglucosamine transferase: murG.
  UDP-N-acetyl-3-(1-carboxyvinyl)-D-glucosamine => UDP-N-acetylmuramate. UDP-N-acetylmuramate + NADP+ <=> UDP-N-acetyl-3-(1-carboxyvinyl)-D-glucosamine + NADPH + H+ (R03192, EC 1.3.1.98). Catalysed by UDP-N-acetylmuramate dehydrogenase: H9L21_02215.
  D-Alanine <=> D-Alanyl-D-alanine. ATP + 2 D-Alanine <=> ADP + Orthophosphate + D-Alanyl-D-alanine (R01150, EC 6.3.2.4). Catalysed by D-alanine-D-alanine ligase: H9L21_05240.
  trans,trans-Farnesyl diphosphate => di-trans,poly-cis-Undecaprenyl diphosphate. trans,trans-Farnesyl diphosphate + 8 Isopentenyl diphosphate <=> di-trans,poly-cis-Undecaprenyl diphosphate + 8 Diphosphate (R06447, EC 2.5.1.31). Catalysed by undecaprenyl diphosphate synthase: H9L21_05080.
  di-trans,poly-cis-Undecaprenyl diphosphate => di-trans,poly-cis-Undecaprenyl phosphate. di-trans,poly-cis-Undecaprenyl diphosphate + H2O <=> di-trans,poly-cis-Undecaprenyl phosphate + Orthophosphate (R05627, EC 3.6.1.27). Catalysed by undecaprenyl-diphosphatase: H9L21_08250.

Other genes on the map:
  H9L21_05985: penicillin-binding protein 2 [K03587; EC 3.4.16.4]
  dacB (H9L21_13555): D-alanyl-D-alanine carboxypeptidase/D-alanyl-D-alanine-endopeptidase [K07259; EC 3.4.16.4, 3.4.21.-]
